Underwater shoot and internode elongation

Organism: Juglans regia
Source: Plant Reactome R-JRE-9030908; GO: response to water (GO:0009415)

Inferred computationally, by protein orthology, from the curated rice pathway; names of forms and residue numbers follow that pathway's proteins.

Part of: Response to submergence

Steps:

(1) Binding of IPA1 and TBA1
Reaction: Homologues of IPA1 (SPL14) -> TB1:IPA1 (SPL14)
Compartment: nucleoplasm
Where:
  Homologues of IPA1 (SPL14) = any of LOC109008101, LOC108981756
  TB1:IPA1 (SPL14) = complex of Homologues of IPA1 (SPL14)

Participating genes (2): LOC108981756, LOC109008101